IMP biosynthesis via salvage pathway in Morganella morganii subsp. morganii KT

Class: Purine metabolism. Proteins placed by automatic annotation (unreviewed entries).

Sub-pathway: IMP from hypoxanthine
Step 1 of 1: hypoxanthine phosphoribosyltransferase (EC 2.4.2.8). Genes: MU9_1117 (M1SD92)
  GMP + diphosphate = guanine + 5-phospho-alpha-D-ribose 1-diphosphate [RHEA:25424]
  IMP + diphosphate = hypoxanthine + 5-phospho-alpha-D-ribose 1-diphosphate [RHEA:17973]

Sub-pathway: IMP from inosine
Step 1 of 1: inosine kinase (EC 2.7.1.73). Genes: gsk (MU9_3210, J7TED6)
  inosine + ATP = IMP + ADP + H(+) [RHEA:21140]
  guanosine + ATP = GMP + ADP + H(+) [RHEA:27710]
